Target: Ptprn2
Organism: Mus musculus (translated from human by orthology)
Evidence: text mining, prediction, high-throughput screens or automatic expansion of pathway diagrams; not curated as such by hand
Identifier: P80560
Protein name: Receptor-type tyrosine-protein phosphatase N2

Text-mined or predicted regulation:
1. Hif1a (Hypoxia-inducible factor 1-alpha) regulates transcription of Ptprn2 [HTRIdb, PAZAR, DoRothEA confidence D; PMID 19828020]
2. Prdm14 (PR domain zinc finger protein 14) regulates transcription of Ptprn2 [PAZAR, DoRothEA confidence D; PMID 20953172]
3. Transcription factors without a cited paper, each regulates transcription of Ptprn2: Cebpa, Ctcf, E2f1, Egr1, Epas1, Esr1, Ets1, Fos, Foxa1, Gata3, Hnf4a, Mitf, Runx1, Sox2, Stat1, Tp53, Vdr, Znf263 [PAZAR, DoRothEA confidence D]; Myc [ENCODE-proximal]; Tfap2c [HOCOMOCO, PAZAR, DoRothEA confidence C]